Type IX secretion/gliding motility system in Pseudoprevotella muciniphila E39

Genome GCF_003265305.2 (Bacteroidota); 15 of 17 orthologous groups present.

- PorK, Type IX secretion system/gliding motility periplasmic component PorK/GldK, forms PorK-PorN ring (COG6063): C7Y71_RS06660 (WP_111898375.1, 485 aa)
- PorL, Type IX secretion system/gliding motility motor stator component PorL/GldL (COG6064): C7Y71_RS06665 (WP_111898374.1, 350 aa)
- PorM, Type IX secretion system/gliding motility motor rotor component PorM/GldM (COG6065): C7Y71_RS06670 (WP_111898373.1, 540 aa)
- PorN, Type IX secretion system/gliding motility periplasmic component PorN/GldN, forms PorK-PorN ring (COG6066): C7Y71_RS06675 (WP_111898372.1, 377 aa)
- PorP, Outer membrane porin, includes type IX secretion system component PorP/SprF (COG6067): C7Y71_RS06655 (WP_111898376.1, 319 aa)
- PorQ, Type IX secretion system outer membrane component PorQ (COG6068): C7Y71_RS08785 (WP_146739395.1, 347 aa)
- PorT, Type IX secretion system outer membrane porin PorT/SprT, contains beta-barrel domain (COG6069): C7Y71_RS02890 (WP_111898674.1, 239 aa), C7Y71_RS06505 (WP_146739465.1, 231 aa), C7Y71_RS07225 (WP_111898272.1, 271 aa), C7Y71_RS10240 (WP_111897605.1, 238 aa)
- PorU, Type IX secretion system sortase component PorU (COG6070): C7Y71_RS00670 (WP_111898723.1, 1232 aa)
- PorV, Type IX secretion system outer membrane component PorV/LptO (COG6071): C7Y71_RS00665 (WP_226943583.1, 403 aa)
- PorW, Type IX secretion system component PorW/SprE, contains TPR repeats (COG6072): C7Y71_RS07265 (WP_193215867.1, 1186 aa)
- Plug, Type IX secretion system periplasmic plug component (COG6074): C7Y71_RS00535 (WP_111898698.1, 393 aa)
- PorX, Response regulator PorX of type IX secretion system, combines REC and PglZ domains (COG6076): C7Y71_RS08320 (WP_111899224.1, 516 aa)
- SprA, Type IX secretion system outer membrane translocon component Sov/SprA (COG6073): C7Y71_RS00680 (WP_226943499.1, 2491 aa)
- CTD-A, Type IX system secreted protein, contains C-terminal sorting domain type A (COG6083): C7Y71_RS00290 (WP_111899315.1, 683 aa), C7Y71_RS01750 (WP_193215939.1, 1134 aa), C7Y71_RS03485 (WP_146739431.1, 779 aa), C7Y71_RS04050 (WP_111898515.1, 1247 aa), C7Y71_RS07715 (WP_111898080.1, 991 aa), C7Y71_RS09645 (WP_111897492.1, 147 aa), C7Y71_RS10175 (WP_111897591.1, 188 aa), C7Y71_RS10665 (WP_111897680.1, 829 aa), C7Y71_RS10860 (WP_111898842.1, 682 aa)
- CTD-B, Type IX system secreted protein, contains C-terminal sorting domain type B (COG6085): C7Y71_RS08380 (WP_111899213.1, 233 aa)
Not found in this genome: SprB (COG6075), CTD-C (COG6086)
